Organism: Tarenaya hassleriana
Source: MapMan bin assignment (PLAZA 5.0)

Genes assigned to this bin (2):
- THA.LOC104809854
- THA.LOC104819071

MapMan bin: Cellular respiration > oxidative phosphorylation > ATP synthase complex > peripheral MF1 subcomplex > subunit delta/OSCP
Identifier: 2.4.6.2.4
Parent bin: Cellular respiration > oxidative phosphorylation > ATP synthase complex > peripheral MF1 subcomplex
